# Protein homeostasis > ubiquitin-proteasome system > N-degron pathways > Arg/N-degron pathway > N-terminal modification > Nt-glutamine amidase (NTAQ)

Organism: Populus trichocarpa
Source: MapMan bin assignment (PLAZA 5.0)

Genes assigned to this bin (1):
- LOC7496136 (protein N-terminal glutamine amidohydrolase)

Identifier: 19.2.1.2.1.3
Parent bin: Protein homeostasis > ubiquitin-proteasome system > N-degron pathways > Arg/N-degron pathway > N-terminal modification
